Organism: Aegilops tauschii
Source: MapMan bin assignment (PLAZA 5.0)

Genes assigned to this bin (3):
- AET4Gv20185200
- AET7Gv21347300
- AET5Gv20722800

MapMan bin: Cell wall organisation > hemicellulose > xylan > modification and degradation > glucuronoxylan 4-O-methyltransferase
Identifier: 21.2.2.2.3
Parent bin: Cell wall organisation > hemicellulose > xylan > modification and degradation
